Lipid IV(A) biosynthesis in Hyella patelloides LEGE 07179

Class: Glycolipid biosynthesis. Proteins placed by automatic annotation (unreviewed entries).

Sub-pathway: lipid IV(A) from (3R)-3-hydroxytetradecanoyl-[acyl-carrier-protein] and UDP-N-acetyl-alpha-D-glucosamine
Step 1 of 6: acyl-[acyl-carrier-protein]--UDP-N-acetylglucosamine O-acyltransferase (EC 2.3.1.129). Genes: lpxA (H1P_330006, A0A563VVD0)
  a (3R)-hydroxyacyl-[ACP] + UDP-N-acetyl-alpha-D-glucosamine = a UDP-3-O-[(3R)-3-hydroxyacyl]-N-acetyl-alpha-D-glucosamine + holo-[ACP] [RHEA:67812]
Step 2 of 6: UDP-3-O-acyl-N-acetylglucosamine deacetylase (EC 3.5.1.108). Genes: lpxC (H1P_330004, A0A563VVC1)
  a UDP-3-O-[(3R)-3-hydroxyacyl]-N-acetyl-alpha-D-glucosamine + H2O = a UDP-3-O-[(3R)-3-hydroxyacyl]-alpha-D-glucosamine + acetate [RHEA:67816]
